EMBL GEMs Gallaecimonas xiamenensis 3 C 1: Cofactor and Prosthetic Group Biosynthesis
Organism: Gallaecimonas xiamenensis 3 C 1
140 reactions and 133 genes.
The model file names no subsystems; reactions are grouped by the subsystem or pathway that their identifiers have in BiGG, VMH, KEGG or MetaCyc, so a group may be only a fragment of its pathway.

reaction | equation | compartment | EC | gene rule | PMID
ADCS: 4-amino-4-deoxychorismate synthase | Chorismate + L-Glutamine => 4-amino-4-deoxychorismate + L-Glutamate | cytosol | 2.6.1.85 | WP_008482780.1 and WP_008484127.1 | -
ADCL: 4-aminobenzoate synthase | 4-amino-4-deoxychorismate => 4-Aminobenzoate + H+ + Pyruvate | cytosol | 4.1.3.38 | WP_008484989.1 or WP_008484990.1 | -
DHPS2: Dihydropteroate synthase | 4-Aminobenzoate + 6-hydroxymethyl-dihydropterin pyrophosphate => Dihydropteroate + Diphosphate | cytosol | 2.5.1.15 | WP_051012903.1 | -
DHFS: Dihydrofolate synthase | ATP + Dihydropteroate + L-Glutamate => ADP + 7,8-Dihydrofolate + H+ + Phosphate | cytosol | 6.3.2.17 | WP_008483347.1 | -
DHFR: Dihydrofolate reductase | 7,8-Dihydrofolate + H+ + NADPH <=> NADP+ + 5,6,7,8-Tetrahydrofolate | cytosol | 1.5.1.3 | WP_008483752.1 or WP_008484708.1 or WP_035481028.1 | -
DXPS: 1-deoxy-D-xylulose 5-phosphate synthase | Glyceraldehyde 3-phosphate + H+ + Pyruvate => CO2 + 1-deoxy-D-xylulose 5-phosphate | cytosol | 2.2.1.7 | WP_008484895.1 | -
DXPRIi: 1-deoxy-D-xylulose reductoisomerase | 1-deoxy-D-xylulose 5-phosphate + H+ + NADPH => 2-C-methyl-D-erythritol 4-phosphate + NADP+ | cytosol | 1.1.1.267 | WP_008485970.1 | -
MEPCT: 2-C-methyl-D-erythritol 4-phosphate cytidylyltransferase | 2-C-methyl-D-erythritol 4-phosphate + CTP + H+ => 4-(cytidine 5'-diphospho)-2-C-methyl-D-erythritol + Diphosphate | cytosol | 2.7.7.60 | WP_008485111.1 | -
CDPMEK: 4-(cytidine 5'-diphospho)-2-C-methyl-D-erythritol kinase | 4-(cytidine 5'-diphospho)-2-C-methyl-D-erythritol + ATP => 2-phospho-4-(cytidine 5'-diphospho)-2-C-methyl-D-erythritol + ADP + H+ | cytosol | 2.7.1.148 | WP_008485561.1 | -
MECDPS: 2-C-methyl-D-erythritol 2,4-cyclodiphosphate synthase | 2-phospho-4-(cytidine 5'-diphospho)-2-C-methyl-D-erythritol => 2-C-methyl-D-erythritol 2,4-cyclodiphosphate + CMP | cytosol | 4.6.1.12 | WP_035482024.1 | -
MECDPDH2: 2C-methyl-D-erythritol 2,4 cyclodiphosphate dehydratase | 2-C-methyl-D-erythritol 2,4-cyclodiphosphate + NADH => 1-hydroxy-2-methyl-2-(E)-butenyl 4-diphosphate + H2O + NAD+ | cytosol | - | WP_008483631.1 or WP_008484254.1 | -
DMPPS: 1-hydroxy-2-methyl-2-(E)-butenyl 4-diphosphate reductase (dmpp) | H+ + 1-hydroxy-2-methyl-2-(E)-butenyl 4-diphosphate + NADH => Dimethylallyl diphosphate + H2O + NAD+ | cytosol | 1.17.1.2 | WP_008483021.1 or WP_008486396.1 | -
DMATT: Dimethylallyltranstransferase | Dimethylallyl diphosphate + Isopentenyl diphosphate => Geranyl diphosphate + Diphosphate | cytosol | 2.5.1.1 | WP_008484894.1 | -
GRTT: Geranyltranstransferase | Geranyl diphosphate + Isopentenyl diphosphate => Farnesyl diphosphate + Diphosphate | cytosol | 2.5.1.10 | WP_008484894.1 | -
HEMEOS: Heme O synthase | Farnesyl diphosphate + H2O + Protoheme => Heme O + Diphosphate | cytosol | 2.5.1.- | WP_008482497.1 or WP_008483130.1 | -
OCTDPS: Octaprenyl pyrophosphate synthase | Farnesyl diphosphate + 5 Isopentenyl diphosphate => All-trans-Octaprenyl diphosphate + 5 Diphosphate | cytosol | 2.5.1.90 | WP_008483757.1 | -
DHNAOT: 1,4-dihydroxy-2-naphthoate octaprenyltransferase | 1,4-Dihydroxy-2-naphthoate + All-trans-Octaprenyl diphosphate => 2-Demethylmenaquinone 8 + CO2 + H+ + Diphosphate | cytosol | - | - | -
AMMQT8_2: S-adenosylmethione:2-demethylmenaquinone methyltransferase | 2-Demethylmenaquinone 8 + S-Adenosyl-L-methionine => S-Adenosyl-L-homocysteine + H+ + Menaquinone 8 | cytosol | - | WP_008482685.1 or WP_008483421.1 | -
ASPO4: L-aspartate oxidase | L-Aspartate + Menaquinone 8 => H+ + Iminoaspartate + Menaquinol 8 | cytosol | - | WP_008486544.1 | -
QULNS: Quinolinate synthase | Dihydroxyacetone phosphate + Iminoaspartate => 2 H2O + Phosphate + Quinolinate | cytosol | 2.5.1.72 | WP_008486162.1 | -
NNDPR: Nicotinate-nucleotide diphosphorylase (carboxylating) | 2 H+ + 5-Phospho-alpha-D-ribose 1-diphosphate + Quinolinate => CO2 + Nicotinate D-ribonucleotide + Diphosphate | cytosol | 2.4.2.19 | WP_008485203.1 | -
HBZOPT: Hydroxybenzoate octaprenyltransferase | 4-Hydroxybenzoate + All-trans-Octaprenyl diphosphate => 3-Octaprenyl-4-hydroxybenzoate + Diphosphate | cytosol | 2.5.1.39 | WP_008482481.1 | -
OPHBDC: Octaprenyl-hydroxybenzoate decarboxylase | 3-Octaprenyl-4-hydroxybenzoate + H+ => 2-Octaprenylphenol + CO2 | cytosol | 4.1.1.98 | WP_008483445.1 | -
OPHHX: 2-Octaprenylphenol hydroxylase | 2-Octaprenylphenol + 0.5 O2 => 2-Octaprenyl-6-hydroxyphenol | cytosol | - | WP_008483423.1 | -
UDCPDPS: Undecaprenyl diphosphate synthase | Farnesyl diphosphate + 8 Isopentenyl diphosphate => 8 Diphosphate + Undecaprenyl diphosphate | cytosol | 2.5.1, 2.5.1.31, 2.5.1. | WP_008485968.1 | -
IPDDI: Isopentenyl-diphosphate D-isomerase | Isopentenyl diphosphate <=> Dimethylallyl diphosphate | cytosol | 5.3.3.2 | WP_008482816.1 | -
IPDPS: 1-hydroxy-2-methyl-2-(E)-butenyl 4-diphosphate reductase (ipdp) | H+ + 1-hydroxy-2-methyl-2-(E)-butenyl 4-diphosphate + NADH => H2O + Isopentenyl diphosphate + NAD+ | cytosol | 1.17.1.2 | WP_008483021.1 or WP_008486396.1 | -
MECDPDH5: 2C-methyl-D-erythritol 2,4 cyclodiphosphate dehydratase | 2-C-methyl-D-erythritol 2,4-cyclodiphosphate + 2 Flavodoxin reduced + H+ => 2 Flavodoxin semi oxidized + 1-hydroxy-2-methyl-2-(E)-butenyl 4-diphosphate + H2O | cytosol | - | (WP_008482237.1 and WP_008484254.1) or (WP_008484254.1 and WP_008486302.1) | -
PDX5PS: Pyridoxine 5'-phosphate synthase | 1-deoxy-D-xylulose 5-phosphate + NAD+ + O-Phospho-4-hydroxy-L-threonine => CO2 + H+ + 2 H2O + NADH + Pyridoxine 5'-phosphate + Phosphate | cytosol | - | WP_008483743.1 and WP_008486531.1 | -
PDX5POi: Pyridoxine 5'-phosphate oxidase | O2 + Pyridoxine 5'-phosphate => Hydrogen peroxide + Pyridoxal 5'-phosphate | cytosol | 1.4.3.5 | WP_008485452.1 | -
ALATA_D2: D-alanine transaminase | D-Alanine + Pyridoxal 5'-phosphate => Pyridoxamine 5'-phosphate + Pyruvate | cytosol | - | WP_008483270.1 or WP_008484908.1 or (WP_008483270.1 and WP_008484908.1) | -
HYPOE: Hypothetical enyme | H2O + Pyridoxamine 5'-phosphate => Phosphate + Pyridoxamine | cytosol | 3.1.3.74 | WP_008484047.1 | -
PYAM5PO: Pyridoxamine 5'-phosphate oxidase | H2O + O2 + Pyridoxamine 5'-phosphate => Hydrogen peroxide + Ammonium + Pyridoxal 5'-phosphate | cytosol | 1.4.3.5 | WP_008485452.1 | -
ALATA_L2: Alanine transaminase | L-Alanine + Pyridoxal 5'-phosphate => Pyridoxamine 5'-phosphate + Pyruvate | cytosol | - | WP_008483270.1 or WP_008484908.1 or (WP_008483270.1 and WP_008484908.1) | -
PYDXPP: Pyridoxal 5-phosphate phosphatase | H2O + Pyridoxal 5'-phosphate => Phosphate + Pyridoxal | cytosol | 3.1.3.74 | WP_008484047.1 | -
PYDXK: Pyridoxal kinase | ATP + Pyridoxal => ADP + H+ + Pyridoxal 5'-phosphate | cytosol | 2.7.1.35 | - | -
PDXPP: Pyridoxine 5-phosphate phosphatase | H2O + Pyridoxine 5'-phosphate => Phosphate + Pyridoxine | cytosol | 3.1.3.74 | WP_008484047.1 | -
THZPSN: Thiazole phosphate synthesis | ATP + L-Cysteine + 1-deoxy-D-xylulose 5-phosphate + L-Tyrosine => 4-Methyl-5-(2-phosphoethyl)-thiazole + L-Alanine + AMP + CO2 + H+ + H2O + Diphosphate + 4-Hydroxy-benzyl alcohol | cytosol | - | WP_008484901.1 or WP_008486850.1 | -
TMPPP: Thiamine-phosphate diphosphorylase | 2-Methyl-4-amino-5-hydroxymethylpyrimidine diphosphate + 4-Methyl-5-(2-phosphoethyl)-thiazole + H+ => Diphosphate + Thiamin monophosphate | cytosol | 2.5.1.3 | WP_008485377.1 or WP_051012970.1 | -
TMPK: Thiamine-phosphate kinase | ATP + Thiamin monophosphate => ADP + Thiamine diphosphate | cytosol | 2.7.4.16 | WP_008484888.1 or WP_008484901.1 | -
TDP: Thiamin pyrophosphatase | H2O + Thiamine diphosphate => H+ + Phosphate + Thiamin monophosphate | cytosol | 3.6.1.15 | WP_008482287.1 | -
GLUCYS: Gamma-glutamylcysteine synthetase | ATP + L-Cysteine + L-Glutamate => ADP + Gamma-L-Glutamyl-L-cysteine + H+ + Phosphate | cytosol | 6.3.2.2 | WP_035482028.1 | -
GTHS: Glutathione synthetase | ATP + Gamma-L-Glutamyl-L-cysteine + Glycine => ADP + Reduced glutathione + H+ + Phosphate | cytosol | 6.3.2.3 | WP_008483687.1 | -
FALGTHLs: Formaldehyde glutathione ligase (spontaneous) | Formaldehyde + Reduced glutathione <=> Hydroxymethylglutathione | cytosol | 4.4.1.22 | none (spontaneous) | -
FALDH2: Formaldehyde dehydrogenase | Hydroxymethylglutathione + NAD+ <=> S-Formylglutathione + H+ + NADH | cytosol | 1.1.1, 1.1.1.284 | WP_008483679.1 | -
SFGTHi: S-Formylglutathione hydralase | S-Formylglutathione + H2O => Formate + Reduced glutathione + H+ | cytosol | 3.1.2.12 | WP_008483678.1 | -
GTHOr: Glutathione oxidoreductase | Oxidized glutathione + H+ + NADPH <=> 2 Reduced glutathione + NADP+ | cytosol | 1.8.1.7 | WP_008482380.1 | -
GLUTRS: Glutamyl-tRNA synthetase | ATP + L-Glutamate + TRNA (Glu) => AMP + L-Glutamyl-tRNA(Glu) + Diphosphate | cytosol | 6.1.1.24 | WP_008484556.1 or WP_008486881.1 | -
GLUTRR: Glutamyl-tRNA reductase | L-Glutamyl-tRNA(Glu) + H+ + NADPH => L-Glutamate 1-semialdehyde + NADP+ + TRNA (Glu) | cytosol | 1.2.1.70 | WP_035482225.1 | -
G1SAT: Glutamate-1-semialdehyde aminotransferase | L-Glutamate 1-semialdehyde <=> 5-Amino-4-oxopentanoate | cytosol | 5.4.3.8 | WP_008484537.1 | -
PPBNGS: Porphobilinogen synthase | 2 5-Amino-4-oxopentanoate => H+ + 2 H2O + Porphobilinogen | cytosol | 4.2.1.24 | WP_008483430.1 | -
HMBS: Hydroxymethylbilane synthase | H2O + 4 Porphobilinogen => Hydroxymethylbilane + 4 Ammonium | cytosol | 4.3.1.8 | WP_008483455.1 | -
UPP3S: Uroporphyrinogen-III synthase | Hydroxymethylbilane => H2O + Uroporphyrinogen III | cytosol | 4.2.1.75 | - | -
UPP3MT: Uroporphyrinogen methyltransferase | 2 S-Adenosyl-L-methionine + Uroporphyrinogen III => 2 S-Adenosyl-L-homocysteine + Dihydrosirohydrochlorin + H+ | cytosol | 2.1.1.107 | WP_008483453.1 or WP_008484601.1 | -
SHCHD2: Sirohydrochlorin dehydrogenase (NAD) | Dihydrosirohydrochlorin + NAD+ => H+ + NADH + Sirohydrochlorin | cytosol | 1.3.1.76 | WP_008484601.1 | -
SHCHF: Sirohydrochlorin ferrochelatase | Fe2+ + Sirohydrochlorin => 3 H+ + Siroheme | cytosol | 4.99.1.4 | WP_008484601.1 | -
UPPDC1: Uroporphyrinogen decarboxylase (uroporphyrinogen III) | 4 H+ + Uroporphyrinogen III => 4 CO2 + Coproporphyrinogen III | cytosol | 4.1.1.37 | WP_008482875.1 | -
CPPPGO: Coproporphyrinogen oxidase (O2 required) | Coproporphyrinogen III + 2 H+ + O2 => 2 CO2 + 2 H2O + Protoporphyrinogen IX | cytosol | 1.3.3.3 | WP_008486505.1 | -
PPPGO: Protoporphyrinogen oxidase (aerobic) | 1.5 O2 + Protoporphyrinogen IX => 3 H2O + Protoporphyrin | cytosol | 1.3.3.4 | WP_008485557.1 or WP_083858390.1 | -
FCLT: Ferrochelatase | Fe2+ + Protoporphyrin => 2 H+ + Protoheme | cytosol | 4.99.1.1 | WP_008486205.1 | -
PPPGO3: Protoporphyrinogen oxidase (anaerobic) | 3 Fumarate + Protoporphyrinogen IX => Protoporphyrin + 3 Succinate | cytosol | 1.3.3.4 | WP_083858390.1 | -
CPPPGO2: Oxygen Independent coproporphyrinogen-III oxidase | 2 S-Adenosyl-L-methionine + Coproporphyrinogen III => 2 CO2 + 2 5'-Deoxyadenosine + 2 L-Methionine + Protoporphyrinogen IX | cytosol | 1.3.99.22 | WP_008483705.1 or WP_035481802.1 | -
5DOAN: 5'-deoxyadenosine nuclosidase | 5'-Deoxyadenosine + H2O => 5'-deoxyribose + Adenine | cytosol | - | WP_008485860.1 | -
OHPBAT: O-Phospho-4-hydroxy-L-threonine:2-oxoglutarate aminotransferase | L-Glutamate + 2-Oxo-3-hydroxy-4-phosphobutanoate <=> 2-Oxoglutarate + O-Phospho-4-hydroxy-L-threonine | cytosol | 2.6.1.52 | WP_008483017.1 | -
4HTHRS: 4-Hydroxy-L-threonine synthase | H2O + O-Phospho-4-hydroxy-L-threonine => 4-Hydroxy-L-threonine + Phosphate | cytosol | 4.2.3.1 | WP_035481054.1 | -
4HTHRK: 4-Hydroxy-L-threonine kinase | 4-Hydroxy-L-threonine + ATP => ADP + H+ + O-Phospho-4-hydroxy-L-threonine | cytosol | 2.7.1 | WP_083858256.1 | -
AMMQLT8: S-adenosylmethione:2-demthylmenaquinole methyltransferase (menaquinone 8) | 2-Demethylmenaquinol 8 + S-Adenosyl-L-methionine => S-Adenosyl-L-homocysteine + H+ + Menaquinol 8 | cytosol | 2.1.1.163 | WP_008483421.1 or WP_008484663.1 | -
AMPMS: 4-amino-2-methyl-5-phosphomethylpyrimidine synthetase | 5-amino-1-(5-phospho-D-ribosyl)imidazole + H2O => 4-Amino-2-methyl-5-phosphomethylpyrimidine + 2 Formate + 4 H+ | cytosol | - | WP_008486853.1 | -
PMPK: Phosphomethylpyrimidine kinase | 4-Amino-2-methyl-5-phosphomethylpyrimidine + ATP => 2-Methyl-4-amino-5-hydroxymethylpyrimidine diphosphate + ADP | cytosol | 2.7.4.7 | WP_008485377.1 | -
2MAHMP: 2-Methyl-4-amino-5-hydroxymethylpyrimidine diphosphatase | 2-Methyl-4-amino-5-hydroxymethylpyrimidine diphosphate + H2O => 4-Amino-2-methyl-5-phosphomethylpyrimidine + H+ + Phosphate | cytosol | - | WP_008482287.1 | -
AMPMS2: 4-amino-2-methyl-5-phosphomethylpyrimidine synthetase | 5-amino-1-(5-phospho-D-ribosyl)imidazole + H2O + NAD+ => 4-Amino-2-methyl-5-phosphomethylpyrimidine + 2 Formate + 3 H+ + NADH | cytosol | - | WP_008486853.1 | -
ASP1DC: Aspartate 1-decarboxylase | L-Aspartate + H+ => Beta-Alanine + CO2 | cytosol | 4.1.1.15 | WP_008484561.1 | -
PANTS: Pantothenate synthase | Beta-Alanine + ATP + (R)-Pantoate => AMP + H+ + (R)-Pantothenate + Diphosphate | cytosol | 6.3.2.1 | WP_008484560.1 | -
PNTK: Pantothenate kinase | ATP + (R)-Pantothenate => D-4'-Phosphopantothenate + ADP + H+ | cytosol | 2.7.1.33 | WP_008486875.1 | -
PPNCL2: Phosphopantothenate-cysteine ligase | D-4'-Phosphopantothenate + CTP + L-Cysteine => N-((R)-4-Phosphopantothenoyl)-L-cysteine + CMP + H+ + Diphosphate | cytosol | 6.3.2.5 | WP_008482450.1 | -
PPCDC: Phosphopantothenoylcysteine decarboxylase | N-((R)-4-Phosphopantothenoyl)-L-cysteine + H+ => CO2 + Pantetheine 4'-phosphate | cytosol | 4.1.1.36 | WP_008482450.1 | -
PTPATi: Pantetheine-phosphate adenylyltransferase | ATP + H+ + Pantetheine 4'-phosphate => Dephospho-CoA + Diphosphate | cytosol | 2.7.7.3 | WP_008482462.1 | -
DPCOAK: Dephospho-CoA kinase | ATP + Dephospho-CoA => ADP + CoA + H+ | cytosol | 2.7.1.24 | WP_008485198.1 | -
ASPO3: L-aspartate oxidase | L-Aspartate + Ubiquinone-8 => H+ + Iminoaspartate + Ubiquinol-8 | cytosol | - | WP_008486544.1 | -
ASPO5: L-aspartate oxidase | L-Aspartate + Fumarate => H+ + Iminoaspartate + Succinate | cytosol | 1.5.99 | WP_008486544.1 | -
ASPO6: L-aspartate oxidase | L-Aspartate + O2 => H+ + Hydrogen peroxide + Iminoaspartate | cytosol | 1.4.3.16 | WP_008486544.1 | -
BTS2: Biotin synthase (ala-L producing) | L-Cysteine + Dethiobiotin => L-Alanine + Biotin + 2 H+ | cytosol | - | WP_008485027.1 | -
BTS3r: Biotin synthase | Dethiobiotin + 2 Sulfur <=> Biotin + Hydrogen sulfide | cytosol | 2.8.1.6 | - | -
BTS4: Biotin synthase | S-Adenosyl-L-methionine + Dethiobiotin + Sulfur => Biotin + 5'-Deoxyadenosine + H+ + L-Methionine | cytosol | 2.8.1.6 | WP_008485027.1 | -
CBIAT: Cobinamide adenyltransferase | ATP + Cobinamide + H+ <=> Adenosyl cobinamide + Inorganic triphosphate | cytosol | 2.5.1.17 | WP_008486434.1 | -
CBLAT: Cob(I)alamin adenosyltransferase | ATP + Cob(I)alamin + H+ <=> Adenosylcobalamin + Inorganic triphosphate | cytosol | 2.5.1.17 | WP_008486434.1 | -
CBIAT_DELETE: Cobinamide adenyltransferase | ATP + Cobinamide + H2O => Adenosyl cobinamide + Phosphate + Diphosphate | cytosol | - | WP_008486434.1 | -
CBLAT_DELETE: Cob(I)alamin adenosyltransferase | ATP + Cob(I)alamin + H2O => Adenosylcobalamin + Phosphate + Diphosphate | cytosol | 2.5.1.17 | WP_008486434.1 | -
DB4PS: 3,4-Dihydroxy-2-butanone-4-phosphate synthase | D-Ribulose 5-phosphate => 3,4-dihydroxy-2-butanone 4-phosphate + Formate + H+ | cytosol | 4.1.99.12 | WP_008485059.1 or WP_008486341.1 | -
RBFSa: Riboflavin synthase | 4-(1-D-Ribitylamino)-5-aminouracil + 3,4-dihydroxy-2-butanone 4-phosphate => 6,7-Dimethyl-8-(1-D-ribityl)lumazine + 2 H2O + Phosphate | cytosol | 2.5.1.78 | WP_008482174.1 or WP_008484903.1 | -
RBFSb: Riboflavin synthase | 2 6,7-Dimethyl-8-(1-D-ribityl)lumazine => 4-(1-D-Ribitylamino)-5-aminouracil + Riboflavin | cytosol | 2.5.1.9 | WP_008484903.1 | -
FLVR: Flavin reductase | H+ + NADPH + Riboflavin => NADP+ + Reduced riboflavin | cytosol | 1.5.1.41 | WP_008483446.1 or (WP_008484604.1 and WP_035481710.1) | -
FLVRx: Flavin reductase (NAD) | H+ + NADH + Riboflavin => NAD+ + Reduced riboflavin | cytosol | 1.5.1.41 | WP_008483446.1 | -
RBFK: Riboflavin kinase | ATP + Riboflavin => ADP + FMN + H+ | cytosol | 2.7.1.26 | WP_008486135.1 or WP_051012951.1 | -
FMNAT: FMN adenylyltransferase | ATP + FMN + H+ => FAD + Diphosphate | cytosol | 2.7.7.2 | WP_051012951.1 | -
FMNRx: FMN reductase | FMN + H+ + NADH => Reduced FMN + NAD+ | cytosol | 1.5.1.42 | WP_008483446.1 or WP_083858234.1 | -
FMNRx2: FMN reductase | FMN + H+ + NADPH => Reduced FMN + NADP+ | cytosol | 1.5.1.39 | WP_008483446.1 or (WP_008484604.1 and WP_035481710.1) | -
DHNCOAS: 1,4-dihydroxy-2-napthoyl-CoA synthase | H+ + O-Succinylbenzoyl-CoA => 1,4-dihydroxy-2-napthoyl-CoA + H2O | cytosol | - | - | -
DHNCOAT: 1,4-dihydroxy-2-napthoyl-CoA thioesterase | 1,4-dihydroxy-2-napthoyl-CoA + H2O => CoA + 1,4-Dihydroxy-2-naphthoate + H+ | cytosol | - | WP_008486014.1 | -
E4PD: Erythrose 4-phosphate dehydrogenase | D-Erythrose 4-phosphate + H2O + NAD+ <=> 4-Phospho-D-erythronate + 2 H+ + NADH | cytosol | 1.2.1.72 | WP_008486639.1 | -
PERD: Erythronate 4-phosphate (4per) dehydrogenase | 4-Phospho-D-erythronate + NAD+ <=> H+ + NADH + 2-Oxo-3-hydroxy-4-phosphobutanoate | cytosol | 1.1.1.290 | WP_008483341.1 | -
FADRx: FAD reductase | FAD + H+ + NADH => FADH2 + NAD+ | cytosol | 1.5.1.45 | WP_008483446.1 | -
FADRx2: FAD reductase | FAD + H+ + NADPH => FADH2 + NADP+ | cytosol | 1.5.1.45 | WP_008484604.1 and WP_035481710.1 | -
FE3Ri: Fe(III) reduction | FADH2 + 2 Fe3+ => FAD + 2 Fe2+ + 2 H+ | cytosol | - | WP_008483446.1 | -
I2FE2SS2: ISC [2Fe-2S] Synthesis II | FADH2 + 2 Fe2+ + 2 IscS with bound sulfur + IscU with bound [2Fe-2S] cluster => FAD + 6 H+ + 2 IscS sulfur acceptor protein + IscU with two bound [2Fe-2S] clusters | cytosol | - | WP_008483460.1 and WP_008484240.1 and WP_008484242.1 | -
ICYSDS: ISC Cysteine desulfuration | L-Cysteine + IscS sulfur acceptor protein => L-Alanine + IscS with bound sulfur | cytosol | - | WP_008484240.1 or WP_008485361.1 | -
I2FE2SR: ISC [2Fe-2S] regeneration | [2Fe-1S] desulfurated iron-sulfur cluster + IscS with bound sulfur + IscU scaffold protein => 4 H+ + IscS sulfur acceptor protein + IscU with bound [2Fe-2S] cluster | cytosol | - | WP_008484240.1 and WP_008484242.1 | -
I2FE2ST: ISC [2Fe-2S] Transfer | 4 H+ + IscU with bound [2Fe-2S] cluster => [2Fe-2S] iron-sulfur cluster + IscU scaffold protein | cytosol | - | WP_008484242.1 and WP_008484244.1 | -
BTS5: Biotin synthase | [2Fe-2S] iron-sulfur cluster + S-Adenosyl-L-methionine + Dethiobiotin => [2Fe-1S] desulfurated iron-sulfur cluster + Biotin + 5'-Deoxyadenosine + H+ + L-Methionine | cytosol | - | WP_008485027.1 | -
I4FE4SR: ISC [4Fe-4S] Reduction | FADH2 + 2 H+ + IscU with two bound [2Fe-2S] clusters => FAD + IscU with bound [4Fe-4S] cluster | cytosol | - | WP_008484242.1 | -
I4FE4ST: ISC [4Fe-4S] Transfer | 4 H+ + IscU with bound [4Fe-4S] cluster => [4Fe-4S] iron-sulfur cluster + IscU scaffold protein | cytosol | - | WP_008484242.1 and WP_008484244.1 | -
LIPOS: Lipoate synthase | [4Fe-4S] iron-sulfur cluster + 2 S-Adenosyl-L-methionine + H+ + NAD+ + Octanoate (protein bound) => [2Fe-2S] iron-sulfur cluster + 2 5'-Deoxyadenosine + 2 Fe2+ + Lipoate (protein bound) + 2 L-Methionine + NADH | cytosol | - | WP_083858352.1 | -
GDPDPK: GDP diphosphokinase | ATP + GDP => AMP + H+ + Guanosine 3',5'-bis(diphosphate) | cytosol | 2.7.6.5 | WP_008482421.1 or WP_008485102.1 | -
PPGPPDP: Guanosine-3',5'-bis(diphosphate) 3'-diphosphatase | H2O + Guanosine 3',5'-bis(diphosphate) => GDP + Diphosphate | cytosol | 3.1.7.2 | WP_008482421.1 | -
GTPCI: GTP cyclohydrolase I | GTP + H2O => 2-Amino-4-hydroxy-6-(erythro-1,2,3-trihydroxypropyl)dihydropteridine triphosphate + Formate + H+ | cytosol | 3.5.4.16 | WP_008482979.1 or WP_008485856.1 | -
DNTPPA: Dihydroneopterin triphosphate pyrophosphatase | 2-Amino-4-hydroxy-6-(erythro-1,2,3-trihydroxypropyl)dihydropteridine triphosphate + H2O => Dihydroneopterin monophosphate + H+ + Diphosphate | cytosol | 3.6.1.67 | WP_008483177.1 or WP_008485210.1 or WP_008486419.1 or WP_051012909.1 | -
DNMPPA: Dihydroneopterin monophosphate dephosphorylase | Dihydroneopterin monophosphate + H2O => Dihydroneopterin + Phosphate | cytosol | 3.6.1.- | WP_008483177.1 or WP_008486419.1 or WP_035480775.1 or WP_035481487.1 or WP_051012909.1 or WP_083858287.1 | -
DHNPA2r: Dihydroneopterin aldolase reversible | Dihydroneopterin <=> 6-hydroxymethyl dihydropterin + Glycolaldehyde | cytosol | 4.1.2.25 | WP_008485633.1 | -
HPPK2: 6-hydroxymethyl-dihydropterin pyrophosphokinase | 6-hydroxymethyl dihydropterin + ATP => 6-hydroxymethyl-dihydropterin pyrophosphate + AMP + H+ | cytosol | 2.7.6.3 | WP_008484558.1 | -
GTPCII2: GTP cyclohydrolase II (25drapp) | GTP + 3 H2O => 2,5-Diamino-6-(ribosylamino)-4-(3H)-pyrimidinone 5'-phosphate + Formate + 2 H+ + Diphosphate | cytosol | 3.5.4.25 | WP_008486341.1 | -
DHPPDA2: Diaminohydroxyphosphoribosylaminopryrimidine deaminase (25drapp) | 2,5-Diamino-6-(ribosylamino)-4-(3H)-pyrimidinone 5'-phosphate + H+ + H2O => 5-Amino-6-(5'-phosphoribosylamino)uracil + Ammonium | cytosol | 3.5.4.26 | WP_008484906.1 | -
APRAUR: 5-amino-6-(5-phosphoribosylamino)uracil reductase | 5-Amino-6-(5'-phosphoribosylamino)uracil + H+ + NADPH => 5-Amino-6-(5'-phosphoribitylamino)uracil + NADP+ | cytosol | 1.1.1.193 | WP_008484906.1 | -
PMDPHT: Pyrimidine phosphatase | 5-Amino-6-(5'-phosphoribitylamino)uracil + H2O => 4-(1-D-Ribitylamino)-5-aminouracil + Phosphate | cytosol | 3.1.3.- | WP_035481548.1 | -
GTPDPK: GTP diphosphokinase | ATP + GTP => AMP + Guanosine 3'-diphosphate 5'-triphosphate + H+ | cytosol | 2.7.6.5 | WP_008485102.1 | -
GDPTPDP: Guanosine 3'-diphosphate 5'-triphosphate 3'-diphosphatase | Guanosine 3'-diphosphate 5'-triphosphate + H2O => GTP + Diphosphate | cytosol | 3.1.7.2 | WP_008482421.1 | -
GTPDPDP: Guanosine-5'-triphosphate,3'-diphosphate diphosphatase | Guanosine 3'-diphosphate 5'-triphosphate + H2O => H+ + Phosphate + Guanosine 3',5'-bis(diphosphate) | cytosol | 3.6.1.40 | WP_008483440.1 or WP_008484203.1 | -
HMPK1: Hydroxymethylpyrimidine kinase (ATP) | 4-Amino-5-hydroxymethyl-2-methylpyrimidine + ATP => 4-Amino-2-methyl-5-phosphomethylpyrimidine + ADP + H+ | cytosol | 2.7.1.49 | WP_008485377.1 or WP_051012945.1 | -
LIPOCT: Lipoyl(octanoyl) transferase | H+ + Octanoyl-ACP (n-C8:0ACP) => Acyl carrier protein + Octanoate (protein bound) | cytosol | - | WP_008486703.1 | -
MOHMT: 3-methyl-2-oxobutanoate hydroxymethyltransferase | 3-Methyl-2-oxobutanoate + H2O + 5,10-Methylenetetrahydrofolate => 2-Dehydropantoate + 5,6,7,8-Tetrahydrofolate | cytosol | 2.1.2.11 | WP_008484559.1 | -
DPR: 2-dehydropantoate 2-reductase | 2-Dehydropantoate + H+ + NADPH => NADP+ + (R)-Pantoate | cytosol | 1.1.1.169 | WP_008482276.1 or WP_008484886.1 or WP_083858224.1 | -
NADDP: NAD diphosphatase | H2O + NAD+ => AMP + 2 H+ + NMN | cytosol | 3.6.1.9 | WP_008482873.1 or WP_008486259.1 | -
NMNAT: Nicotinamide-nucleotide adenylyltransferase | ATP + H+ + NMN => NAD+ + Diphosphate | cytosol | 2.7.7.18 | WP_008486692.1 | -
NADK: NAD kinase | ATP + NAD+ => ADP + H+ + NADP+ | cytosol | 2.7.1.23 | WP_008484414.1 | -
NADN: NAD nucleosidase | H2O + NAD+ => ADPribose + H+ + Nicotinamide | cytosol | 3.5.1.- | - | -
NNAM: Nicotinamidase | H2O + Nicotinamide => Nicotinate + Ammonium | cytosol | 3.5.1.19 | WP_008483288.1 or WP_008483500.1 | -
NAMNPP: Nicotinic acid mononucleotide pyrophosphorylase | ATP + H2O + Nicotinate + 5-Phospho-alpha-D-ribose 1-diphosphate => ADP + Nicotinate D-ribonucleotide + Phosphate + Diphosphate | cytosol | 6.3.4.21 | WP_008483501.1 | -
NADS1: NAD synthase (nh3) | ATP + Deamino-NAD+ + Ammonium => AMP + H+ + NAD+ + Diphosphate | cytosol | 6.3.1.5 | WP_035480719.1 | -
NMNR: Nmn hydrolysis | H2O + NMN => Phosphate + N Ribosylnicotinamide C11H15N2O5 | extracellular space | 3.1.3.5 | WP_008484604.1 or WP_008486241.1 | -
OCTNLL: Octanoate non-lipoylated apo domain ligase | ATP + H+ + Octanoate (n-C8:0) => AMP + Octanoate (protein bound) + Diphosphate | cytosol | - | WP_008484916.1 | -
RNMK: Ribosylnicotinamide kinase | ATP + N Ribosylnicotinamide C11H15N2O5 => ADP + H+ + NMN | cytosol | 2.7.1.22 | WP_008483969.1 | -